Organism: Noviherbaspirillum cavernae. Proteins placed by automatic annotation (unreviewed entries).

Sub-pathway: dimethylallyl diphosphate from (2E)-4-hydroxy-3-methylbutenyl diphosphate
Step 1 of 1: 4-hydroxy-3-methylbut-2-enyl diphosphate reductase (EC 1.17.7.4). Genes: ispH (D3870_12755, A0A418X2Q9)
  isopentenyl diphosphate + 2 oxidized [2Fe-2S]-[ferredoxin] + H2O = (2E)-4-hydroxy-3-methylbut-2-enyl diphosphate + 2 reduced [2Fe-2S]-[ferredoxin] + 2 H(+) [RHEA:24488]
  dimethylallyl diphosphate + 2 oxidized [2Fe-2S]-[ferredoxin] + H2O = (2E)-4-hydroxy-3-methylbut-2-enyl diphosphate + 2 reduced [2Fe-2S]-[ferredoxin] + 2 H(+) [RHEA:24825]

Pathway: dimethylallyl diphosphate biosynthesis (isoprenoid biosynthesis) in Noviherbaspirillum cavernae.
